Carbohydrate-active enzymes of one genome, by CAZy family (locus or protein name [GenBank protein]).
Glycoside Hydrolases (GH) in 16 proteins; GlycosylTransferases (GT) in 22 proteins; Carbohydrate Esterases (CE) in 4 proteins; Carbohydrate-Binding Modules (CBM) in 2 proteins

GH1 (1): TthAA220_22610 [BBL83477.1]
GH2 (2): TthAA220_20520 [BBL83268.1]; TthAA220_20490 (fragment) [BBL83265.1]
GH13 (4): TthAA220_16360 [BBL82852.1]; TthAA220_17180 [BBL82934.1]; TthAA220_05120 [BBL81728.1]; TthAA220_05030 [BBL81719.1]
GH15 (1): TthAA220_21240 [BBL83340.1]
GH23 (1): TthAA220_15280 [BBL82744.1]
GH31 (1): TthAA220_20510 [BBL83267.1]
GH36 (1): TthAA220_22400 [BBL83456.1]
GH57 (2): TthAA220_02380 [BBL81454.1]; TthAA220_19740 [BBL83190.1]
GH63 (1): TthAA220_10100 [BBL82226.1]
GH77 (1): TthAA220_12950 [BBL82511.1]
GH130 (1): TthAA220_05400 [BBL81756.1]
GT2 (5): TthAA220_09190 [BBL82135.1]; TthAA220_22510 [BBL83467.1]; TthAA220_09210 [BBL82137.1]; TthAA220_08950 [BBL82111.1]; TthAA220_06830 [BBL81899.1]
GT4 (7): TthAA220_09200 [BBL82136.1]; TthAA220_09230 [BBL82139.1]; TthAA220_18250 [BBL83041.1]; TthAA220_06810 [BBL81897.1]; TthAA220_06800 [BBL81896.1]; TthAA220_11310 [BBL82347.1]; TthAA220_18230 [BBL83039.1]
GT5 (1): TthAA220_03870 (GlgA) [BBL81603.1]
GT20 (1): TthAA220_05050 [BBL81721.1]
GT26 (1): TthAA220_04480 [BBL81664.1]
GT28 (1): TthAA220_11050 (MurG) [BBL82321.1]
GT35 (1): TthAA220_12030 [BBL82419.1]
GT51 (1): TthAA220_12140 [BBL82430.1]
GT55 (1): TthAA220_09840 [BBL82200.1]
GT119 (2): TthAA220_12750 [BBL82491.1]; TthAA220_11040 [BBL82320.1]
GT121 (1): TthAA220_02470 [BBL81463.1]
CE4 (2): TthAA220_21150 [BBL83331.1]; TthAA220_09170 [BBL82133.1]
CE9 (1): TthAA220_22760 [BBL83492.1]
CE14 (1): TthAA220_12330 [BBL82449.1]
CBM50+CBM50 (1): TthAA220_01230 [BBL81339.1]
CBM50+CBM50+CBM50 (1): TthAA220_07510 [BBL81967.1]

Name of this entry: Thermus thermophilus AA2-20.